Metabolic network maranas_iVS941_2 of Methanosarcina acetivorans (strain ATCC 35395 / DSM 2834 / JCM 12185 / C2A): one group of reactions.

- Phosphoribosylanthranilate isomerase (irreversible) (PRAIi): N-(5-phospho-beta-D-ribosyl)anthranilate => 1-(2-carboxyphenylamino)-1-deoxy-D-ribulose 5-phosphate [cytoplasm]
- 1-(5-phosphoribosyl)-5-[(5-phosphoribosylamino)methylideneamino]imidazole-4-carboxamide isomerase (PRMICIi): 1-(5-phospho-beta-D-ribosyl)-5-[(5-phospho-beta-D-ribosylamino)methylideneamino]imidazole-4-carboxamide => 5-[(5-phospho-1-deoxy-D-ribulos-1-ylimino)methylamino]-1-(5-phospho-beta-D-ribosyl)imidazole-4-carboxamide [cytoplasm]
- RBPI (RBPI): alpha-D-ribose 1,5-bisphosphate => D-Ribulose 1,5-bisphosphate [cytoplasm]
- Glucose-6-phosphate isomerase (PGI): beta-D-fructose 6-phosphate <=> D-glucose 6-phosphate [cytoplasm]
- Triose-phosphate isomerase (TPI): glyceraldehyde 3-phosphate <=> 2 H(+) + dihydroxyacetone phosphate [cytoplasm]
- L-lyxose aldose-ketose-isomerase (R01906): beta-L-lyxopyranose <=> Lyxulose [cytoplasm]
- Mannose-6-phosphate isomerase (MAN6PI): beta-D-fructose 6-phosphate <=> alpha-D-mannose 6-phosphate [cytoplasm]

Group: Isomerases: intramolecular oxidoreductases (EC 5.3)
